# Aminoacyl-tRNA biosynthesis - Streptomyces angustmyceticus
KEGG pathway sanu00970
Organism: Streptomyces angustmyceticus (Prokaryotes > Bacteria > Actinomycetota > Streptomyces)
Genes are placed on KEGG's reference pathway by orthology. The organism may not use every step.
Class: Genetic Information Processing > Translation

Reactions
  L-Tyrosine => L-Tyrosyl-tRNA(Tyr). ATP + L-Tyrosine + tRNA(Tyr) <=> AMP + Diphosphate + L-Tyrosyl-tRNA(Tyr) (R02918, EC 6.1.1.1). Catalysed by tyrosyl-tRNA synthetase: tyrS (K7396_27700).
  L-Alanine => L-Alanyl-tRNA. ATP + L-Alanine + tRNA(Ala) <=> AMP + Diphosphate + L-Alanyl-tRNA (R03038, EC 6.1.1.7). Catalysed by alanyl-tRNA synthetase: alaS (K7396_29575).
  L-Arginine => L-Arginyl-tRNA(Arg). ATP + L-Arginine + tRNA(Arg) <=> AMP + Diphosphate + L-Arginyl-tRNA(Arg) (R03646, EC 6.1.1.19). Catalysed by arginyl-tRNA synthetase: K7396_11615, argS (K7396_19500).
  L-Asparaginyl-tRNA(Asn) => L-Aspartyl-tRNA(Asn). L-Asparaginyl-tRNA(Asn) + L-Glutamate + Orthophosphate + ADP <=> L-Aspartyl-tRNA(Asn) + L-Glutamine + ATP + H2O (R04212, EC 6.3.5.6). Catalysed by aspartyl-tRNA(Asn)/glutamyl-tRNA(Gln) amidotransferase subunit A: gatA (K7396_10885), K7396_23110, K7396_00950; aspartyl-tRNA(Asn)/glutamyl-tRNA(Gln) amidotransferase subunit B: gatB (K7396_10875); aspartyl-tRNA(Asn)/glutamyl-tRNA(Gln) amidotransferase subunit C: gatC (K7396_10890).
  L-Cysteine => L-Cysteinyl-tRNA(Cys). ATP + L-Cysteine + tRNA(Cys) <=> AMP + Diphosphate + L-Cysteinyl-tRNA(Cys) (R03650, EC 6.1.1.16). Catalysed by cysteinyl-tRNA synthetase: cysS (K7396_15105), cysS (K7396_16155).
  Glutaminyl-tRNA => L-Glutamyl-tRNA(Gln). Glutaminyl-tRNA + L-Glutamate + Orthophosphate + ADP <=> L-Glutamyl-tRNA(Gln) + L-Glutamine + ATP + H2O (R03905, EC 6.3.5.7). Catalysed by aspartyl-tRNA(Asn)/glutamyl-tRNA(Gln) amidotransferase subunit A: gatA, K7396_23110, K7396_00950; aspartyl-tRNA(Asn)/glutamyl-tRNA(Gln) amidotransferase subunit B: gatB; aspartyl-tRNA(Asn)/glutamyl-tRNA(Gln) amidotransferase subunit C: gatC.
  Glycine => Glycyl-tRNA(Gly). ATP + Glycine + tRNA(Gly) <=> AMP + Diphosphate + Glycyl-tRNA(Gly) (R03654, EC 6.1.1.14). Catalysed by glycyl-tRNA synthetase: K7396_24420.
  L-Histidine => L-Histidyl-tRNA(His). ATP + L-Histidine + tRNA(His) <=> AMP + Diphosphate + L-Histidyl-tRNA(His) (R03655, EC 6.1.1.21). Catalysed by histidyl-tRNA synthetase: hisS (K7396_29535).
  L-Isoleucine => L-Isoleucyl-tRNA(Ile). ATP + L-Isoleucine + tRNA(Ile) <=> AMP + Diphosphate + L-Isoleucyl-tRNA(Ile) (R03656, EC 6.1.1.5). Catalysed by isoleucyl-tRNA synthetase: ileS (K7396_26565).
  L-Leucine => L-Leucyl-tRNA. ATP + L-Leucine + tRNA(Leu) <=> AMP + Diphosphate + L-Leucyl-tRNA (R03657, EC 6.1.1.4). Catalysed by leucyl-tRNA synthetase: K7396_24140.
  L-Lysine => L-Lysyl-tRNA. ATP + L-Lysine + tRNA(Lys) <=> AMP + Diphosphate + L-Lysyl-tRNA (R03658, EC 6.1.1.6). Catalysed by lysyl-tRNA synthetase, class I: lysS (K7396_19505); lysyl-tRNA synthetase, class II: lysX (K7396_05665), K7396_15865, K7396_26080.
  L-Methionine => L-Methionyl-tRNA. ATP + L-Methionine + tRNA(Met) <=> AMP + Diphosphate + L-Methionyl-tRNA (R03659, EC 6.1.1.10). Catalysed by methionyl-tRNA synthetase: metG (K7396_18195).
  L-Methionyl-tRNA + 10-Formyltetrahydrofolate <=> Tetrahydrofolate + N-Formylmethionyl-tRNA (R03940, EC 2.1.2.9). Catalysed by methionyl-tRNA formyltransferase: fmt (K7396_29715).
  L-Phenylalanine => L-Phenylalanyl-tRNA(Phe). ATP + L-Phenylalanine + tRNA(Phe) <=> AMP + Diphosphate + L-Phenylalanyl-tRNA(Phe) (R03660, EC 6.1.1.20). Catalysed by phenylalanyl-tRNA synthetase alpha chain: pheS (K7396_28975); phenylalanyl-tRNA synthetase beta chain: pheT (K7396_28980).
  L-Proline => L-Prolyl-tRNA(Pro). ATP + L-Proline + tRNA(Pro) <=> AMP + Diphosphate + L-Prolyl-tRNA(Pro) (R03661, EC 6.1.1.15). Catalysed by prolyl-tRNA synthetase: K7396_10015.
  L-Serine => L-Seryl-tRNA(Ser). ATP + L-Serine + tRNA(Ser) <=> AMP + Diphosphate + L-Seryl-tRNA(Ser) (R03662, EC 6.1.1.11). Catalysed by seryl-tRNA synthetase: serS (K7396_17290).
  L-Threonine => L-Threonyl-tRNA(Thr). ATP + L-Threonine + tRNA(Thr) <=> AMP + Diphosphate + L-Threonyl-tRNA(Thr) (R03663, EC 6.1.1.3). Catalysed by threonyl-tRNA synthetase: thrS (K7396_29410).
  L-Tryptophan => L-Tryptophanyl-tRNA(Trp). ATP + L-Tryptophan + tRNA(Trp) <=> AMP + Diphosphate + L-Tryptophanyl-tRNA(Trp) (R03664, EC 6.1.1.2). Catalysed by tryptophanyl-tRNA synthetase: trpS (K7396_13955), trpS (K7396_04875).
  L-Valine => L-Valyl-tRNA(Val). ATP + L-Valine + tRNA(Val) <=> AMP + Diphosphate + L-Valyl-tRNA(Val) (R03665, EC 6.1.1.9). Catalysed by valyl-tRNA synthetase: K7396_23940.
  L-Aspartate => L-Aspartyl-tRNA(Asp). tRNA(Asp) + L-Aspartate + ATP <=> L-Aspartyl-tRNA(Asp) + Diphosphate + AMP (R05577, EC 6.1.1.12). Catalysed by aspartyl-tRNA synthetase: aspS (K7396_18185).
  L-Glutamate => L-Glutamyl-tRNA(Glu). tRNA(Glu) + L-Glutamate + ATP <=> L-Glutamyl-tRNA(Glu) + Diphosphate + AMP (R05578, EC 6.1.1.17). Catalysed by glutamyl-tRNA synthetase: gltX (K7396_10560).
  L-Serine => L-Seryl-tRNA(Sec). ATP + L-Serine + tRNA(Sec) <=> AMP + Diphosphate + L-Seryl-tRNA(Sec) (R08218, EC 6.1.1.11). Catalysed by seryl-tRNA synthetase: serS.

Other genes on the map
  K7396_17825: tRNA-Ala [K14218]
  K7396_21275: tRNA-Ala [K14218]
  K7396_24110: tRNA-Ala [K14218]
  K7396_23665: tRNA-Arg [K14219]
  K7396_11625: tRNA-Arg [K14219]
  K7396_21030: tRNA-Arg [K14219]
  K7396_17010: tRNA-Arg [K14219]
  K7396_24755: tRNA-Asn [K14220]
  K7396_24760: tRNA-Asn [K14220]
  K7396_19235: tRNA-Asp [K14221]
  K7396_19260: tRNA-Asp [K14221]
  K7396_29325: tRNA-Cys [K14222]
  K7396_22640: tRNA-Cys [K14222]
  K7396_10535: tRNA-Gln [K14223]
  K7396_10550: tRNA-Gln [K14223]
  K7396_10530: tRNA-Glu [K14224]
  K7396_10540: tRNA-Glu [K14224]
  K7396_10545: tRNA-Glu [K14224]
  K7396_19265: tRNA-Glu [K14224]
  K7396_23905: tRNA-Gly [K14225]
  K7396_18810: tRNA-Gly [K14225]
  K7396_19130: tRNA-Gly [K14225]
  K7396_19155: tRNA-Gly [K14225]
  K7396_29330: tRNA-Gly [K14225]
  K7396_19160: tRNA-Gly [K14225]
  K7396_23245: tRNA-His [K14226]
  K7396_17800: tRNA-Ile [K14227]
  K7396_06615: tRNA-Leu [K14228]
  K7396_28545: tRNA-Leu [K14228]
  K7396_17910: tRNA-Leu [K14228]
  K7396_22850: tRNA-Leu [K14228]
  K7396_26950: tRNA-Leu [K14228]
  K7396_21845: tRNA-Leu [K14228]
  K7396_23050: tRNA-Lys [K14229]
  K7396_23075: tRNA-Lys [K14229]
  K7396_23145: tRNA-Lys [K14229]
  K7396_19290: tRNA-Lys [K14229]
  K7396_06285: tRNA-Met [K14230]
  K7396_12240: tRNA-Met [K14230]
  K7396_12250: tRNA-Met [K14230]
  K7396_17005: tRNA-Met [K14230]
  K7396_20100: tRNA-Met [K14230]
  K7396_24765: tRNA-Ile [K14230]
  K7396_19255: tRNA-Phe [K14231]
  K7396_06105: tRNA-Pro [K14232]
  K7396_29185: tRNA-Pro [K14232]
  K7396_16515: tRNA-Pro [K14232]
  K7396_23910: tRNA-Pro [K14232]
  K7396_16870: tRNA-Ser [K14233]
  K7396_16630: tRNA-Ser [K14233]
  K7396_17195: tRNA-Ser [K14233]
  K7396_17020: tRNA-Ser [K14233]
  K7396_15075: tRNA-Thr [K14234]
  K7396_09790: tRNA-Thr [K14234]
  K7396_20095: tRNA-Thr [K14234]
  K7396_16285: tRNA-Thr [K14234]
  K7396_20135: tRNA-Trp [K14235]
  K7396_20080: tRNA-Tyr [K14236]
  K7396_29310: tRNA-Val [K14237]
  K7396_29315: tRNA-Val [K14237]
  K7396_29320: tRNA-Val [K14237]
  K7396_29380: tRNA-Val [K14237]
  K7396_29390: tRNA-Val [K14237]
  K7396_25120: tRNA-Val [K14237]
